# cell > motility > eukaryotes > intraflagellar transport > IFT particle protein

Organism: Chlamydomonas reinhardtii
Source: MapMan bin assignment (MapMan 3, JGI v5.5)

cell > motility > eukaryotes > intraflagellar transport > IFT particle protein > complex A (6):
- CHLRE_13g572700v5 (uncharacterized protein)
- CHLRE_01g065822v5 (uncharacterized protein)
- CHLRE_11g475000v5 (uncharacterized protein)
- CHLRE_06g251200v5 (uncharacterized protein)
- CHLRE_06g268800v5 (uncharacterized protein)
- CHLRE_08g362650v5 (uncharacterized protein)

cell > motility > eukaryotes > intraflagellar transport > IFT particle protein > complex B (11):
- CHLRE_01g047950v5 (uncharacterized protein)
- CHLRE_07g335750v5 (uncharacterized protein)
- CHLRE_02g089950v5 (uncharacterized protein)
- CHLRE_01g027950v5 (uncharacterized protein)
- CHLRE_01g039200v5 (uncharacterized protein)
- CHLRE_04g219250v5 (uncharacterized protein)
- CHLRE_17g723600v5 (uncharacterized protein)
- CHLRE_03g204150v5 (uncharacterized protein)
- CHLRE_05g241637v5 (uncharacterized protein)
- CHLRE_17g703900v5 (uncharacterized protein)
- CHLRE_10g467000v5 (uncharacterized protein)

Identifier: 31.6.1.3.2
Parent bin: cell > motility > eukaryotes > intraflagellar transport
Child terms with annotated genes: cell > motility > eukaryotes > intraflagellar transport > IFT particle protein > complex A (6); cell > motility > eukaryotes > intraflagellar transport > IFT particle protein > complex B (11)
